Gut microbiome atlas model msp_0834: Propanoate metabolism
Organism: unclassified Dialister (metagenomic species pangenome msp_0834)
5 reactions.
The model file names no subsystems; reactions are grouped by the subsystem or pathway that their identifiers have in BiGG, VMH, KEGG or MetaCyc, so a group may be only a fragment of its pathway.

1. (2S,3R)-3-Hydroxybutane-1,2,3-tricarboxylate pyruvate-lyase (rxn00289), EC 4.1.3.30
   Methylisocitrate -> Pyruvate + Succinate  (cytosol)

2. 2-Hydroxybutyrate:NAD+ oxidoreductase (rxn00741), EC 1.1.1.27
   NADH + H+ + 2-Oxobutyrate -> NAD + 2-Hydroxybutyrate  (cytosol)

3. Propane-1,2-diol:NAD+ oxidoreductase (rxn01615), EC 1.1.1.77
   NADH + H+ + L-Lactaldehyde -> NAD + 1,2-Propanediol  (cytosol)

4. Acetyl-CoA:formate C-acetyltransferase (rxn04794), EC 2.3.1.54
   CoA + 2-Oxobutyrate -> Formate + Propionyl-CoA  (cytosol)

5. Propanoyl-CoA:(acceptor) 2,3-oxidoreductase (rxn06691), EC 1.3.99.3
   Propionyl-CoA + Electron-transferring flavoprotein <-> Acrylyl-CoA + Reduced electron-transferring flavoprotein  (cytosol)